PpGpp biosynthesis in Bifidobacterium erythrocebi

Class: Purine metabolism. Proteins placed by automatic annotation (unreviewed entries).

Sub-pathway: ppGpp from GTP
Step 1 of 2: GTP diphosphokinase (EC 2.7.6.5). Genes: G1C98_0686 (A0A7Y0ET53)
  GTP + ATP = guanosine 3'-diphosphate 5'-triphosphate + AMP [RHEA:22088]
